Organism: Hymenobacter persicinus. Proteins placed by automatic annotation (unreviewed entries).

Sub-pathway: heme O from protoheme
Step 1 of 1: heme o synthase (EC 2.5.1.141). Genes: cyoE (EWM57_15735, A0A4Q5LCT7)
  heme b + (2E,6E)-farnesyl diphosphate + H2O = Fe(II)-heme o + diphosphate [RHEA:28070]

Pathway: heme O biosynthesis (porphyrin-containing compound metabolism) in Hymenobacter persicinus.
